MapMan bin: RNA biosynthesis > RNA polymerase II-dependent transcription > transcription co-activation > TFIId complex > component TAF4
Species: Oryza sativa ssp. indica
Database: MapMan bin assignment (PLAZA 5.0)
Identifier: 15.3.4.2.4
Parent bin: RNA biosynthesis > RNA polymerase II-dependent transcription > transcription co-activation > TFIId complex

Genes assigned to this bin (2):
- OsR498G0204442000.01
- OsR498G0306297800.01
